Organism: Sphingomonas prati. Proteins placed by automatic annotation (unreviewed entries).

Sub-pathway: 7,8-dihydroneopterin triphosphate from GTP
Step 1 of 1: GTP cyclohydrolase I (EC 3.5.4.16). Genes: folE (FHS99_001935, A0A7W9BSS8)
  GTP + H2O = 7,8-dihydroneopterin 3'-triphosphate + formate + H(+) [RHEA:17473]

Pathway: 7,8-dihydroneopterin triphosphate biosynthesis (cofactor biosynthesis) in Sphingomonas prati.
